A KEGG organism pathway
Organism: Niveispirillum cyanobacteriorum (Prokaryotes > Bacteria > Alphaproteobacteria > Niveispirillum)
The steps and any description are KEGG's general ones. This genome's genes are matched to them by orthology.

Reactions:
Palmitoyl-CoA => Hexadecanoic acid. Palmitoyl-CoA + H2O <=> CoA + Hexadecanoic acid (R01274, EC 3.1.2.2, 3.1.2.20, 3.1.2.-). Catalysed by acyl-CoA thioesterase I: C0V82_13530; acyl-CoA thioesterase II: C0V82_17790; acyl-CoA thioesterase: C0V82_04440, C0V82_24675.
Stearoyl-CoA => Oleoyl-CoA. Stearoyl-CoA + 2 Ferrocytochrome b5 + Oxygen + 2 H+ <=> Oleoyl-CoA + 2 Ferricytochrome b5 + 2 H2O (R02222, EC 1.14.19.1). Catalysed by stearoyl-CoA desaturase (Delta-9 desaturase): C0V82_00025.
Palmitoyl-CoA => Palmitoleoyl-CoA. Palmitoyl-CoA + 2 Ferrocytochrome b5 + Oxygen + 2 H+ <=> Palmitoleoyl-CoA + 2 Ferricytochrome b5 + 2 H2O (R12173, EC 1.14.19.1). Catalysed by stearoyl-CoA desaturase (Delta-9 desaturase): C0V82_00025.

Name of this pathway: Biosynthesis of unsaturated fatty acids - Niveispirillum cyanobacteriorum
KEGG pathway ncb01040
Class: Metabolism > Lipid metabolism
